One subsystem of 10093 (GEMsforTrophicLevels), a genome-scale metabolic model of Mus pahari: 20 reactions and 15 genes.

1. Very-Long-Chain 3-Oxoacyl Coenzyme A Synthase, EC 2.3.1.199
   H+ + malonyl-CoA + palmitoyl-CoA -> 3-oxooctadecanoyl-CoA + CO2 + CoA  (cytosol)
   Genes: Elovl3 or Elovl5 or Elovl4 or Elovl7 or Elovl2 or Elovl6 or Elovl1
   Evidence: PMID 16564093, 19505953, 17583696, 12032166, 11567032

2. HMR_2191, EC 1.1.1.330
   3-oxooctadecanoyl-CoA + H+ + NADPH -> 3-hydroxyoctadecanoyl-CoA + NADP+  (cytosol)
   Genes: Hsd17b12
   Evidence: PMID 10479480, 12482854

3. Very-Long-Chain (3R)-3-Hydroxyacyl Coenzyme A Dehydratase, EC 4.2.1.134
   3-hydroxyoctadecanoyl-CoA -> (2E)-octadecenoyl-CoA + H2O  (cytosol)
   Genes: Hacd3 or Hacd2 or Higd2a or Hacd1 or Hacd4
   Evidence: PMID 16564093, 4379659

4. HMR_2194, EC 1.3.1.93
   (2E)-octadecenoyl-CoA + H+ + NADPH -> NADP+ + stearoyl-CoA  (cytosol)
   Genes: Tecrl or Tecr
   Evidence: PMID 12482854, 10479480

5. HMR_2201, EC 2.3.1.199
   H+ + malonyl-CoA + stearoyl-CoA -> 3-oxoeicosanoyl-CoA + CO2 + CoA  (cytosol)
   Genes: Elovl3 or Elovl5 or Elovl4 or Elovl7 or Elovl2 or Elovl6 or Elovl1
   Evidence: PMID 10479480

6. HMR_2202, EC 1.1.1.330
   3-oxoeicosanoyl-CoA + H+ + NADPH -> 3-hydroxyeicosanoyl-CoA + NADP+  (cytosol)
   Genes: Hsd17b12
   Evidence: PMID 10479480

7. HMR_2203, EC 4.2.1.134
   3-hydroxyeicosanoyl-CoA -> (2E)-eicosenoyl-CoA + H2O  (cytosol)
   Genes: Hacd3 or Hacd2 or Higd2a or Hacd1 or Hacd4
   Evidence: PMID 10479480

8. HMR_2204, EC 1.3.1.93
   (2E)-eicosenoyl-CoA + H+ + NADPH -> eicosanoyl-CoA + NADP+  (cytosol)
   Genes: Tecrl or Tecr
   Evidence: PMID 10479480

9. HMR_2205, EC 2.3.1.199
   eicosanoyl-CoA + H+ + malonyl-CoA -> 3-oxodocosanoyl-CoA + CO2 + CoA  (cytosol)
   Genes: Elovl3 or Elovl5 or Elovl4 or Elovl7 or Elovl2 or Elovl6 or Elovl1
   Evidence: PMID 10479480, 19826053

10. HMR_2208, EC 1.1.1.330
   3-oxodocosanoyl-CoA + H+ + NADPH -> 3-hydroxydocosanoyl-CoA + NADP+  (cytosol)
   Genes: Hsd17b12
   Evidence: PMID 10479480

11. HMR_2209, EC 4.2.1.134
   3-hydroxydocosanoyl-CoA -> (2E)-docosenoyl-CoA + H2O  (cytosol)
   Genes: Hacd3 or Hacd2 or Higd2a or Hacd1 or Hacd4
   Evidence: PMID 10479480

12. Very-Long-Chain Enoyl Coenzyme A Reductase, EC 1.3.1.93
   (2E)-docosenoyl-CoA + H+ + NADPH -> docosanoyl-CoA + NADP+  (cytosol)
   Genes: Tecrl or Tecr
   Evidence: PMID 10479480

13. Very-Long-Chain 3-Oxoacyl Coenzyme A Synthase, EC 2.3.1.199
   docosanoyl-CoA + H+ + malonyl-CoA -> 3-oxotetracosanoyl-CoA + CO2 + CoA  (cytosol)
   Genes: Elovl3 or Elovl5 or Elovl4 or Elovl7 or Elovl2 or Elovl6 or Elovl1
   Evidence: PMID 10479480

14. HMR_2212, EC 1.1.1.330
   3-oxotetracosanoyl-CoA + H+ + NADPH -> 3-hydroxytetracosanoyl-CoA + NADP+  (cytosol)
   Genes: Hsd17b12
   Evidence: PMID 10479480

15. HMR_2213, EC 4.2.1.134
   3-hydroxytetracosanoyl-CoA -> (2E)-tetracosenoyl-CoA + H2O  (cytosol)
   Genes: Hacd3 or Hacd2 or Higd2a or Hacd1 or Hacd4
   Evidence: PMID 10479480

16. HMR_2214, EC 1.3.1.93
   (2E)-tetracosenoyl-CoA + H+ + NADPH -> NADP+ + tetracosanoyl-CoA  (cytosol)
   Genes: Tecrl or Tecr
   Evidence: PMID 10479480

17. Very-Long-Chain 3-Oxoacyl Coenzyme A Synthase, EC 2.3.1.199
   H+ + malonyl-CoA + tetracosanoyl-CoA -> 3-oxohexacosanoyl-CoA + CO2 + CoA  (cytosol)
   Genes: Elovl3 or Elovl5 or Elovl4 or Elovl7 or Elovl2 or Elovl6 or Elovl1
   Evidence: PMID 18728184, 16036915

18. Very-Long-Chain 3-Oxoacyl Coenzyme A Reductase, EC 1.1.1.330
   3-oxohexacosanoyl-CoA + H+ + NADPH -> 3-hydroxyhexacosanoyl-CoA + NADP+  (cytosol)
   Genes: Hsd17b12

19. Very-Long-Chain (3R)-3-Hydroxyacyl Coenzyme A Dehydratase, EC 4.2.1.134
   3-hydroxyhexacosanoyl-CoA -> (2E)-hexacosenoyl-CoA + H2O  (cytosol)
   Genes: Hacd3 or Hacd2 or Higd2a or Hacd1 or Hacd4

20. Very-Long-Chain Enoyl Coenzyme A Reductase, EC 1.3.1.93
   (2E)-hexacosenoyl-CoA + H+ + NADPH -> hexacosanoyl-CoA + NADP+  (cytosol)
   Genes: Tecrl or Tecr

Genes: Elovl3, Elovl5, Elovl4, Elovl7, Elovl2, Elovl6, Elovl1, Hsd17b12, Hacd3, Hacd2, Higd2a, Hacd1, Hacd4, Tecrl, Tecr

Subsystem: Fatty acid elongation (even-chain)